IMP biosynthesis via salvage pathway in Corynebacterium haematomassiliense

Class: Purine metabolism. Proteins placed by automatic annotation (unreviewed entries).

Sub-pathway: IMP from hypoxanthine
Step 1 of 1: hypoxanthine phosphoribosyltransferase (EC 2.4.2.8). Genes: hpt (H0193_06565, A0A7W2EB32)
  GMP + diphosphate = guanine + 5-phospho-alpha-D-ribose 1-diphosphate [RHEA:25424]
  IMP + diphosphate = hypoxanthine + 5-phospho-alpha-D-ribose 1-diphosphate [RHEA:17973]
